Organism: Paramuricea clavata. Proteins placed by automatic annotation (unreviewed entries).

Member: 7-dehydrocholesterol reductase (EC 1.3.1.21). Genes: PACLA_8A022887 (A0A6S7JJK2)
  cholesterol + NADP(+) = 7-dehydrocholesterol + NADPH + H(+) [RHEA:23984]
  7-dehydrodesmosterol + NADPH + H(+) = desmosterol + NADP(+) [RHEA:46740]
Other members. Genes: PACLA_8A058027 (A0A6S7JJU9)

Pathway: cholesterol biosynthesis (steroid biosynthesis) in Paramuricea clavata.
